Pathway: ABC transporters - Methanothermobacter marburgensis
KEGG pathway mmg02010
Organism: Methanothermobacter marburgensis (Prokaryotes > Archaea > Methanobacteriota > Methanothermobacter)
Genes are placed on KEGG's reference pathway by orthology. The organism may not use every step.
Class: Environmental Information Processing > Membrane transport

The ATP-binding cassette (ABC) transporters form one of the largest known protein families, and are widespread in bacteria, archaea, and eukaryotes. They couple ATP hydrolysis to active transport of a wide variety of substrates such as ions, sugars, lipids, sterols, peptides, proteins, and drugs. The structure of a prokaryotic ABC transporter usually consists of three components; typically two integral membrane proteins each having six transmembrane segments, two peripheral proteins that bind and hydrolyze ATP, and a periplasmic (or lipoprotein) substrate-binding protein. Many of the genes for the three components form operons as in fact observed in many bacterial and archaeal genomes. On the other hand, in a typical eukaryotic ABC transporter, the membrane spanning protein and the ATP-binding protein are fused, forming a multi-domain protein with the membrane-spanning domain (MSD) and the nucleotide-binding domain (NBD).

Interactions and regulation (reference wiring, genes placed by orthology):
  Orthophosphate is linked to the complex of pstB + pstA + pstC + pstS1/pstS2 (relation type not given).
  Tungstate is linked to the complex of MTBMA_c08720 [tupC] + MTBMA_c08730 [tupB] + MTBMA_c08740 [tupA] (relation type not given).
  Molybdate is linked to the complex of MTBMA_c13080 [modC] + MTBMA_c13090 [modB] + MTBMA_c13110 [modA] (relation type not given).
  Zinc cation is linked to the complex of MTBMA_c09850 [znuC] + MTBMA_c09860 [znuB] + MTBMA_c09840 [znuA] (relation type not given).
  Cobalt ion is linked to the complex of cbiQ1/cbiQ2 + cbiM2 group (cbiM2, cbiM3, cbiM4, MTBMA_c06500 [cbiM]) + cbiO1/cbiO2 + cbiM1/cbiN (relation type not given).
  Nickel is linked to the complex of cbiQ1/cbiQ2 + cbiM2 group + cbiO1/cbiO2 (relation type not given).
  Biotin is linked to bioY (relation type not given).
  Biotin is linked to bioY (relation type not given).

Genes:
  MTBMA_c08740: predicted ABC-type transport protein, permease component [K05772]
  MTBMA_c08730: predicted ABC-type transporter protein, periplasmic component [K05773]
  MTBMA_c08720: predicted ABC-type transporter protein, ATPase component [K06857; EC 7.3.2.6]
  MTBMA_c13110: predicted ABC-type transport system, periplasmic component [K02020]
  MTBMA_c13090: predicted ABC-type transporter, permease component [K02018]
  MTBMA_c13080: predicted ABC-type transporter, ATPase component [K02017; EC 7.3.2.5]
  pstS1 (MTBMA_c03020): predicted extracellular phosphate-binding protein [K02040]
  pstS2 (MTBMA_c03030): predicted extracellular phosphate-binding protein [K02040]
  pstC (MTBMA_c03040): predicted phosphate transport system permease protein [K02037]
  pstA (MTBMA_c03050): predicted phosphate transport system permease protein [K02038]
  pstB (MTBMA_c03060): predicted phosphate import ATP-binding protein [K02036; EC 7.3.2.1]
  MTBMA_c09840: predicted extracellular metal-binding protein [K09815]
  MTBMA_c09860: predicted Mn2+/Zn2+ ABC transporter, permease component [K09816]
  MTBMA_c09850: predicted Mn2+/Zn2+ ABC transporter, ATPase component [K09817; EC 7.2.2.20]
  cbiM1 (MTBMA_c02850): predicted cobalt transport protein [K02009]
  cbiN (MTBMA_c05810): predicted cobalt transport protein [K02009]
  cbiM2 (MTBMA_c02860): predicted cobalt transport protein [K02007]
  cbiM3 (MTBMA_c05800): predicted cobalt transport protein [K02007]
  MTBMA_c06500: transporter [K02007]
  cbiM4 (MTBMA_c14910): predicted cobalt transport protein [K02007]
  cbiQ1 (MTBMA_c02840): predicted cobalt transport protein [K02008]
  cbiQ2 (MTBMA_c05820): predicted cobalt transport protein [K02008]
  cbiO1 (MTBMA_c02830): predicted cobalt transport protein [K02006]
  cbiO2 (MTBMA_c05830): predicted cobalt transport protein [K02006]
  bioY (MTBMA_c12990): predicted biotin biosynthesis protein [K03523]
